Acarbose and validamycin biosynthesis - Helicobacter enhydrae
KEGG pathway het00525
Organism: Helicobacter enhydrae (Prokaryotes > Bacteria > Campylobacterota > Helicobacter)
The steps and any description are KEGG's general ones. This genome's genes are matched to them by orthology.
Class: Metabolism > Biosynthesis of other secondary metabolites

[Reactions]
* D-Glucose 1-phosphate => dTDP-glucose. dTTP + D-Glucose 1-phosphate <=> Diphosphate + dTDP-glucose (R02328, EC 2.7.7.24). Catalysed by glucose-1-phosphate thymidylyltransferase: BBW65_04075.
* dTDP-glucose => dTDP-4-oxo-6-deoxy-D-glucose. dTDP-glucose <=> dTDP-4-oxo-6-deoxy-D-glucose + H2O (R06513, EC 4.2.1.46). Catalysed by dTDP-glucose 4,6-dehydratase: BBW65_04080.
